D-mannose degradation II

Organism: Hordeum vulgare subsp. vulgare
Source: BarleyCyc enzyme list, placed on PMN pathways by enzyme name (computationally predicted pathway/genome database)

Reactions in order:
1. D-mannopyranose + ATP => D-mannopyranose 6-phosphate + ADP + H+ (EC 2.7.1.7; MANNKIN-RXN)
   no enzyme is linked to this step in the database
2. D-mannopyranose 6-phosphate <=> β-D-fructofuranose 6-phosphate (EC 5.3.1.8; MANNPISOM-RXN)
   enzyme: mannose-6-phosphate isomerase, encoded by HORVU.MOREX.r3.4HG0359960, HORVU.MOREX.r3.3HG0222320

Genes (2): HORVU.MOREX.r3.4HG0359960, HORVU.MOREX.r3.3HG0222320

Identifier: PWY3O-1743
Synonyms: manoscat
Pathway class: D-Mannose-Degradation
Linked pathways: β-D-fructofuranose 6-phosphate -> glycolysis
Evidence in the reference record: computational
References: PMID 17248750
